A KEGG organism pathway
Organism: Acinetobacter vivianii (Prokaryotes > Bacteria > other Gammaproteobacteria > Acinetobacter)
Projected from a reference pathway through KEGG orthologs, so not all of it need apply to this organism.

[Reactions]
UDP-glucose <=> UDP-glucuronate. UDP-glucose + H2O + 2 NAD+ <=> UDP-glucuronate + 2 NADH + 2 H+ (R00286, EC 1.1.1.22). Catalysed by UDPglucose 6-dehydrogenase: LF296_15550, LF296_17995.
D-Glucose 1-phosphate => UDP-glucose. UTP + D-Glucose 1-phosphate <=> Diphosphate + UDP-glucose (R00289, EC 2.7.7.9). Catalysed by UTP--glucose-1-phosphate uridylyltransferase: galU (LF296_18000).
2,5-Dioxopentanoate => 2-Oxoglutarate. 2,5-Dioxopentanoate + NADP+ + H2O <=> 2-Oxoglutarate + NADPH + H+ (R00264, EC 1.2.1.26). Catalysed by 2,5-dioxopentanoate dehydrogenase: LF296_05055.
D-Ribulose 5-phosphate <=> D-Xylulose 5-phosphate (R01529, EC 5.1.3.1). Catalysed by ribulose-phosphate 3-epimerase: rpe (LF296_03795).

The pathway described above: Pentose and glucuronate interconversions - Acinetobacter vivianii
KEGG pathway aviv00040
Class: Metabolism > Carbohydrate metabolism
